Mycolic acid biosynthesis - Ruoffia tabacinasalis
KEGG pathway rtf00074
Organism: Ruoffia tabacinasalis (Prokaryotes > Bacteria > Bacilli > Ruoffia)
Derived from the reference map by orthology, which does not show that the pathway is active here.
Only part of this genome's gene assignments is listed here.
Class: Metabolism > Lipid metabolism

Mycolic acids are alpha-alkyl, beta-hydroxy long-chain fatty acids, which are essential components of the cell walls of mycobacteria and related bacteria such as Nocardia and Rhodococcus. The structures of mycolic acids are composed of a meromycolic chain and an alpha-branch. Functional groups and carbon chain lengths vary depending on the genus, species and strain levels of bacteria. Corynebacteria also synthesize mycolic acids, called corynomycolic acids, which are shorter and less modified than mycobacterial mycolic acids. In mycobacteria, the biosynthetic pathway starts with de novo synthesis and elongation of fatty acids by FAS I and FAS II, respectively. FAS II products undergo further elongation, desaturation and modification to produce meromycolic acids, while carboxylation of very-long-chain acyl-CoA further elongated by FAS I yields carboxyacyl-CoA (alpha-branch). Mycolic beta-ketoester formed by condensation of the activated meromycolic chain and the carboxylated acyl chain, upon reduction, leads to the mature mycolate, TMM (trehalose monomycolate). Mycolyltransferase (Ag85) then catalyzes the transfer of a mycolate from TMM to the cell wall arabinogalactan and to other TMMs to form mAGP and TDM (trehalose dimycolate), respectively.

Reactions:
- Apo-[acyl-carrier protein] => Acyl-carrier protein. CoA + Apo-[acyl-carrier protein] <=> Adenosine 3',5'-bisphosphate + Acyl-carrier protein (R01625, EC 2.7.8.7). Catalysed by holo-[acyl-carrier protein] synthase: acpS (VQP54_07725).
